A KEGG organism pathway
Organism: Micromonospora craniellae (Prokaryotes > Bacteria > Actinomycetota > Micromonospora)
Derived from the reference map by orthology, which does not show that the pathway is active here.

## Reaction sequence 1
1. UDP => dUDP. dUDP + Thioredoxin disulfide + H2O <=> Thioredoxin + UDP (R02018, EC 1.17.4.1). Catalysed by ribonucleoside-diphosphate reductase alpha chain: ID554_04280, ID554_30040; ribonucleoside-diphosphate reductase beta chain: ID554_30035.
2. dUDP <=> dUTP. ATP + dUDP <=> ADP + dUTP (R02331, EC 2.7.4.6). Catalysed by nucleoside-diphosphate kinase: ndk (ID554_21840).
3. dUTP => dUMP. dUTP + H2O <=> dUMP + Diphosphate (R02100, EC 3.6.1.23). Catalysed by dUTP diphosphatase: dut (ID554_04140).
4. dUMP => dTMP. 5,10-Methylenetetrahydrofolate + dUMP + NADPH + H+ <=> Tetrahydrofolate + dTMP + NADP+ (R06613, EC 2.1.1.148). Catalysed by thymidylate synthase (FAD): ID554_04620.
5. dTMP => dTDP. ATP + dTMP <=> ADP + dTDP (R02094, EC 2.7.4.9). Catalysed by dTMP kinase: ID554_10785, tmk (ID554_15300), ID554_21080.
6. dTDP <=> dTTP. ATP + dTDP <=> ADP + dTTP (R02093, EC 2.7.4.6). Catalysed by nucleoside-diphosphate kinase: ndk.

## Reaction sequence 2
1. UMP <=> UDP. ATP + UMP <=> ADP + UDP (R00158, EC 2.7.4.22). Catalysed by uridylate kinase: ID554_04955.
2. UDP <=> UTP. ATP + UDP <=> ADP + UTP (R00156, EC 2.7.4.6). Catalysed by nucleoside-diphosphate kinase: ndk.
3. UTP => CTP. ATP + UTP + Ammonia <=> ADP + Orthophosphate + CTP (R00571, EC 6.3.4.2). Catalysed by CTP synthase: ID554_01685. Alternatively: ATP + UTP + L-Glutamine + H2O <=> ADP + Orthophosphate + CTP + L-Glutamate (R00573, EC 6.3.4.2). Catalysed by CTP synthase: ID554_01685.
4. CTP <=> CDP. ATP + CDP <=> ADP + CTP (R00570, EC 2.7.4.6). Catalysed by nucleoside-diphosphate kinase: ndk.

## Reaction sequence 3
1. ADP => dADP. dADP + Thioredoxin disulfide + H2O <=> Thioredoxin + ADP (R02017, EC 1.17.4.1). Catalysed by ribonucleoside-diphosphate reductase alpha chain: ID554_04280, ID554_30040; ribonucleoside-diphosphate reductase beta chain: ID554_30035.
2. dADP => dATP. ATP + dADP <=> ADP + dATP (R01137, EC 2.7.4.6). Catalysed by nucleoside-diphosphate kinase: ndk.
3. New starting compound: GDP => dGDP. dGDP + Thioredoxin disulfide + H2O <=> GDP + Thioredoxin (R02019, EC 1.17.4.1). Catalysed by ribonucleoside-diphosphate reductase alpha chain: ID554_04280, ID554_30040; ribonucleoside-diphosphate reductase beta chain: ID554_30035.
4. dGDP => dGTP. ATP + dGDP <=> ADP + dGTP (R01857, EC 2.7.4.6). Catalysed by nucleoside-diphosphate kinase: ndk.
5. New starting compound: CDP => dCDP. dCDP + Thioredoxin disulfide + H2O <=> Thioredoxin + CDP (R02024, EC 1.17.4.1). Catalysed by ribonucleoside-diphosphate reductase alpha chain: ID554_04280, ID554_30040; ribonucleoside-diphosphate reductase beta chain: ID554_30035.
6. dCDP <=> dCTP. ATP + dCDP <=> ADP + dCTP (R02326, EC 2.7.4.6). Catalysed by nucleoside-diphosphate kinase: ndk.
7. New starting compound: UDP => dUDP. Reaction R02018 (ID554_04280, ID554_30040, ID554_30035), as in step 1 of reaction sequence 1.
8. dUDP <=> dUTP. Reaction R02331 (ndk), as in step 2 of reaction sequence 1.

## Reaction sequence 4
1. L-Glutamine => Carbamoyl phosphate. 2 ATP + L-Glutamine + HCO3- + H2O <=> 2 ADP + Orthophosphate + L-Glutamate + Carbamoyl phosphate (R00575, EC 6.3.5.5). Catalysed by carbamoyl-phosphate synthase large subunit: carB (ID554_02090); carbamoyl-phosphate synthase small subunit: carA (ID554_02095).
2. Carbamoyl phosphate => N-Carbamoyl-L-aspartate. Carbamoyl phosphate + L-Aspartate <=> Orthophosphate + N-Carbamoyl-L-aspartate (R01397, EC 2.1.3.2). Catalysed by aspartate carbamoyltransferase catalytic subunit: ID554_02105.
3. N-Carbamoyl-L-aspartate <=> (S)-Dihydroorotate. (S)-Dihydroorotate + H2O <=> N-Carbamoyl-L-aspartate (R01993, EC 3.5.2.3). Catalysed by dihydroorotase: ID554_02100, ID554_04535.
4. (S)-Dihydroorotate <=> Orotate. (S)-Dihydroorotate + Quinone <=> Orotate + Hydroquinone (R01868, EC 1.3.5.2). Catalysed by dihydroorotate dehydrogenase: ID554_02085.
5. Orotate + 5-Phospho-alpha-D-ribose 1-diphosphate <=> Orotidine 5'-phosphate. Orotidine 5'-phosphate + Diphosphate <=> Orotate + 5-Phospho-alpha-D-ribose 1-diphosphate (R01870, EC 2.4.2.10). Catalysed by orotate phosphoribosyltransferase: ID554_14540.
6. Orotidine 5'-phosphate => UMP. Orotidine 5'-phosphate <=> UMP + CO2 (R00965, EC 4.1.1.23). Catalysed by orotidine-5'-phosphate decarboxylase: pyrF (ID554_02075).

## Reaction sequence 5 (genes listed for only part of it)
1. Uracil <=> 5,6-Dihydrouracil. Reaction R00978 or R00977. No gene is listed for this step.
2. 5,6-Dihydrouracil <=> 3-Ureidopropionate. 5,6-Dihydrouracil + H2O <=> 3-Ureidopropionate (R02269, EC 3.5.2.2). Catalysed by dihydropyrimidinase: hydA (ID554_30070).
3. 3-Ureidopropionate => beta-Alanine. 3-Ureidopropionate + H2O <=> beta-Alanine + CO2 + Ammonia (R00905, EC 3.5.1.6). Catalysed by beta-ureidopropionase: ID554_30060; beta-ureidopropionase / N-carbamoyl-L-amino-acid hydrolase: ID554_06100.
4. New starting compound: Thymine <=> (R)-5,6-Dihydrothymine. Reaction R01415 or R11026. No gene is listed for this step.
5. (R)-5,6-Dihydrothymine <=> (R)-3-Ureidoisobutyrate. (R)-5,6-Dihydrothymine + H2O <=> (R)-3-Ureidoisobutyrate (R03055, EC 3.5.2.2). Catalysed by dihydropyrimidinase: hydA.
6. (R)-3-Ureidoisobutyrate => (R)-3-Amino-2-methylpropanoate. (R)-3-Ureidoisobutyrate + H2O <=> (R)-3-Amino-2-methylpropanoate + CO2 + Ammonia (R04666, EC 3.5.1.6). Catalysed by beta-ureidopropionase: ID554_30060; beta-ureidopropionase / N-carbamoyl-L-amino-acid hydrolase: ID554_06100.

## Further reactions
  (Z)-3-Ureidoacrylate peracid => (Z)-3-Peroxyaminoacrylate. (Z)-3-Ureidoacrylate peracid + H2O <=> (Z)-3-Peroxyaminoacrylate + Carbamate (R09947, EC 3.5.1.110). Catalysed by ureidoacrylate peracid hydrolase: ID554_23910, ID554_28845.
  Uracil => UMP. UMP + Diphosphate <=> Uracil + 5-Phospho-alpha-D-ribose 1-diphosphate (R00966, EC 2.4.2.9). Catalysed by uracil phosphoribosyltransferase: upp (ID554_08755); pyrimidine operon attenuation protein / uracil phosphoribosyltransferase: pyrR (ID554_02110).
  UMP => Uridine. UMP + H2O <=> Uridine + Orthophosphate (R00963, EC 3.1.3.5). Catalysed by 5'-nucleotidase: ID554_16245; 5'-nucleotidase: ID554_25040; 5'/3'-nucleotidase: ID554_22940.
  Uridine => UMP. ATP + Uridine <=> ADP + UMP (R00964, EC 2.7.1.48). Catalysed by uridine kinase: ID554_08845.
  Uracil <=> Pseudouridine 5'-phosphate. Uracil + D-Ribose 5-phosphate <=> Pseudouridine 5'-phosphate + H2O (R01055, EC 4.2.1.70). Catalysed by pseudouridylate synthase: ID554_04195.
  Uridine => UMP. UTP + Uridine <=> UDP + UMP (R00967). Catalysed by uridine kinase: ID554_08845.
  Uridine => UMP. GTP + Uridine <=> GDP + UMP (R00968, EC 2.7.1.48). Catalysed by uridine kinase: ID554_08845.
  Uridine => UMP. ITP + Uridine <=> IDP + UMP (R00970). Catalysed by uridine kinase: ID554_08845.
  Uridine => UMP. dGTP + Uridine <=> dGDP + UMP (R01880). Catalysed by uridine kinase: ID554_08845.
  Uridine => UMP. dTTP + Uridine <=> dTDP + UMP (R02097). Catalysed by uridine kinase: ID554_08845.
  Uridine => UMP. dCTP + Uridine <=> dCDP + UMP (R02327). Catalysed by uridine kinase: ID554_08845.
  Uridine => UMP. dUTP + Uridine <=> dUDP + UMP (R02332). Catalysed by uridine kinase: ID554_08845.
  dUMP => dUDP. ATP + dUMP <=> ADP + dUDP (R02098, EC 2.7.4.9). Catalysed by dTMP kinase: ID554_10785, tmk, ID554_21080.
  dUMP => Deoxyuridine. dUMP + H2O <=> Deoxyuridine + Orthophosphate (R02102, EC 3.1.3.5). Catalysed by 5'-nucleotidase: ID554_16245; 5'-nucleotidase: ID554_25040; 5'/3'-nucleotidase: ID554_22940.
  Deoxyuridine => dUMP. ATP + Deoxyuridine <=> ADP + dUMP (R02099, EC 2.7.1.21). Catalysed by thymidine kinase: ID554_28905.
  Deoxyuridine <=> Uracil. Deoxyuridine + Orthophosphate <=> Uracil + 2-Deoxy-D-ribose 1-phosphate (R02484, EC 2.4.2.4). Catalysed by thymidine phosphorylase: ID554_08865.
  dTMP => Thymidine. dTMP + H2O <=> Thymidine + Orthophosphate (R01569, EC 3.1.3.5). Catalysed by 5'-nucleotidase: ID554_16245; 5'-nucleotidase: ID554_25040; 5'/3'-nucleotidase: ID554_22940.
  Thymidine => dTMP. ATP + Thymidine <=> ADP + dTMP (R01567, EC 2.7.1.21). Catalysed by thymidine kinase: ID554_28905.
  Thymidine <=> Thymine + 2-Deoxy-D-ribose 1-phosphate. Thymidine + Orthophosphate <=> Thymine + 2-Deoxy-D-ribose 1-phosphate (R01570, EC 2.4.2.4). Catalysed by thymidine phosphorylase: ID554_08865.
  dTTP => dTMP. dTTP + H2O <=> dTMP + Diphosphate (R11323, EC 3.6.1.-). Catalysed by nucleoside triphosphate pyrophosphatase: maf (ID554_08635).
  Ureidoacrylate => Aminoacrylate + Carbamate. Ureidoacrylate + H2O <=> Aminoacrylate + Carbamate (R09980, EC 3.5.1.110). Catalysed by ureidoacrylate peracid hydrolase: ID554_23910, ID554_28845.
  UTP => UMP. UTP + H2O <=> UMP + Diphosphate (R00662, EC 3.6.1.-). Catalysed by nucleoside triphosphate pyrophosphatase: maf.
  CTP => CMP. CTP + H2O <=> CMP + Diphosphate (R00515, EC 3.6.1.-). Catalysed by nucleoside triphosphate pyrophosphatase: maf.
  Cytidine => CMP. ATP + Cytidine <=> ADP + CMP (R00513, EC 2.7.1.48). Catalysed by uridine kinase: ID554_08845.
  CMP => Cytidine. CMP + H2O <=> Cytidine + Orthophosphate (R00511, EC 3.1.3.5). Catalysed by 5'-nucleotidase: ID554_16245; 5'-nucleotidase: ID554_25040; 5'/3'-nucleotidase: ID554_22940.
  Cytidine => CMP. UTP + Cytidine <=> UDP + CMP (R00516). Catalysed by uridine kinase: ID554_08845.
  CMP <=> CDP. ATP + CMP <=> ADP + CDP (R00512, EC 2.7.4.25). Catalysed by CMP/dCMP kinase: ID554_01640, ID554_02040.
  dCMP => Deoxycytidine. dCMP + H2O <=> Deoxycytidine + Orthophosphate (R01664, EC 3.1.3.5). Catalysed by 5'-nucleotidase: ID554_16245; 5'-nucleotidase: ID554_25040; 5'/3'-nucleotidase: ID554_22940.
  dCMP <=> dCDP. ATP + dCMP <=> ADP + dCDP (R01665, EC 2.7.4.25). Catalysed by CMP/dCMP kinase: ID554_01640, ID554_02040.
  2'-Deoxy-5-hydroxymethylcytidine-5'-diphosphate => 2'-Deoxy-5-hydroxymethylcytidine-5'-triphosphate. 2'-Deoxy-5-hydroxymethylcytidine-5'-diphosphate + ATP <=> 2'-Deoxy-5-hydroxymethylcytidine-5'-triphosphate + ADP (R00139, EC 2.7.4.6). Catalysed by nucleoside-diphosphate kinase: ndk.
  Deoxycytidine => Deoxyuridine. Deoxycytidine + H2O <=> Deoxyuridine + Ammonia (R02485, EC 3.5.4.5). Catalysed by cytidine deaminase: ID554_02930, ID554_08870.
  dCTP => dUTP. dCTP + H2O <=> dUTP + Ammonia (R02325, EC 3.5.4.13). Catalysed by dCTP deaminase: ID554_14200.
  Cytidine => CMP. GTP + Cytidine <=> GDP + CMP (R00517, EC 2.7.1.48). Catalysed by uridine kinase: ID554_08845.
  Cytidine => CMP. dATP + Cytidine <=> dADP + CMP (R01548). Catalysed by uridine kinase: ID554_08845.
  Cytidine => Uridine. Cytidine + H2O <=> Uridine + Ammonia (R01878, EC 3.5.4.5). Catalysed by cytidine deaminase: ID554_02930, ID554_08870.
  Cytidine => CMP. dGTP + Cytidine <=> dGDP + CMP (R02091). Catalysed by uridine kinase: ID554_08845.
  Cytidine => CMP. dCTP + Cytidine <=> dCDP + CMP (R02371). Catalysed by uridine kinase: ID554_08845.
  Cytidine => CMP. dUTP + Cytidine <=> dUDP + CMP (R02372). Catalysed by uridine kinase: ID554_08845.
  3'-UMP => Uridine. 3'-UMP + H2O <=> Uridine + Orthophosphate (R01877, EC 3.1.3.6). Catalysed by 5'/3'-nucleotidase: ID554_22940.
  3'-CMP => Cytidine. 3'-CMP + H2O <=> Cytidine + Orthophosphate (R02370, EC 3.1.3.6). Catalysed by 5'/3'-nucleotidase: ID554_22940.

This pathway is Pyrimidine metabolism - Micromonospora craniellae.
KEGG pathway mcra00240
Class: Metabolism > Nucleotide metabolism

## Modules complete in this genome
  Pyrimidine ribonucleotide biosynthesis, UMP => UDP/UTP,CDP/CTP (M00052)
  Deoxyribonucleotide biosynthesis, ADP/GDP/CDP/UDP => dATP/dGTP/dCTP/dUTP (M00053)
  Pyrimidine deoxyribonucleotide biosynthesis, UDP => dTTP (M00938)
